Inositol phosphate metabolism - Candidatus Blochmanniella camponoti
KEGG pathway bhb00562
Organism: Candidatus Blochmanniella camponoti (Prokaryotes > Bacteria > Enterobacteria > Blochmanniella)
Derived from the reference map by orthology, which does not show that the pathway is active here.
Class: Metabolism > Carbohydrate metabolism

## Reactions
  1D-myo-Inositol 3-phosphate => myo-Inositol. 1D-myo-Inositol 3-phosphate + H2O <=> myo-Inositol + Orthophosphate (R01187, EC 3.1.3.25). Catalysed by myo-inositol-1(or 4)-monophosphatase: M9394_01060.
  Inositol 1-phosphate => myo-Inositol. Inositol 1-phosphate + H2O <=> myo-Inositol + Orthophosphate (R01185, EC 3.1.3.25). Catalysed by myo-inositol-1(or 4)-monophosphatase: M9394_01060.
  Glycerone phosphate => D-Glyceraldehyde 3-phosphate. D-Glyceraldehyde 3-phosphate <=> Glycerone phosphate (R01015, EC 5.3.1.1). Catalysed by triosephosphate isomerase (TIM): tpiA (M9394_01410).
  myo-Inositol 4-phosphate => myo-Inositol. myo-Inositol 4-phosphate + H2O <=> myo-Inositol + Orthophosphate (R01186, EC 3.1.3.25). Catalysed by myo-inositol-1(or 4)-monophosphatase: M9394_01060.
